# Homologous recombination - Miniphocaeibacter halophilus
KEGG pathway mhap03440
Organism: Miniphocaeibacter halophilus (Prokaryotes > Bacteria > other Bacillota > Miniphocaeibacter)
Genes are placed on KEGG's reference pathway by orthology. The organism may not use every step.
Class: Genetic Information Processing > Replication and repair

Genes:
- recJ (JFY71_11065): single-stranded-DNA-specific exonuclease RecJ [K07462; EC 3.1.-.-]
- JFY71_00285: single-stranded DNA-binding protein [K03111]
- recF (JFY71_05065): DNA replication/repair protein RecF [K03629]
- recO (JFY71_10325): DNA repair protein RecO [K03584]
- recR (JFY71_01865): recombination protein RecR [K06187]
- recA (JFY71_10050): recombinase RecA [K03553]
- polA (JFY71_07345): DNA polymerase I [K02335; EC 2.7.7.7]
- ruvA (JFY71_11090): Holliday junction branch migration protein RuvA [K03550]
- ruvB (JFY71_11085): Holliday junction branch migration DNA helicase RuvB [K03551; EC 5.6.2.4]
- ruvC (JFY71_11095): crossover junction endodeoxyribonuclease RuvC [K01159; EC 3.1.21.10]
- JFY71_06315: putative DNA binding domain-containing protein [K03655; EC 5.6.2.4]
- recG (JFY71_10755): ATP-dependent DNA helicase RecG [K03655; EC 5.6.2.4]
- JFY71_03970: ATP-dependent RecD-like DNA helicase [K03581; EC 3.1.11.5]
- JFY71_11895: DNA polymerase III subunit alpha [K02337; EC 2.7.7.7]
- JFY71_10355: PolC-type DNA polymerase III [K03763; EC 2.7.7.7]
- dnaN (JFY71_05075): DNA polymerase III subunit beta [K02338; EC 2.7.7.7]
- dnaX (JFY71_01875): DNA polymerase III subunit gamma/tau [K02343; EC 2.7.7.7]
- holA (JFY71_10210): DNA polymerase III subunit delta [K02340; EC 2.7.7.7]
- JFY71_08380: hypothetical protein [K02341; EC 2.7.7.7]
- priA (JFY71_10830): primosomal protein N' [K04066; EC 5.6.2.4]
